L-threonine biosynthesis in Corallococcus llansteffanensis

Class: Amino-acid biosynthesis. Proteins placed by automatic annotation (unreviewed entries).

Sub-pathway: L-threonine from L-aspartate
Step 1 of 5: aspartate kinase (EC 2.7.2.4). Genes: D7V93_30145 (A0A3A8P360), D7V93_00170 (A0A3A8QWF3)
  L-aspartate + ATP = 4-phospho-L-aspartate + ADP [RHEA:23776]
Step 1 of 5: aspartate kinase (EC 2.7.2.4); homoserine dehydrogenase (EC 1.1.1.3). Genes: D7V93_41540 (A0A3A8N0I7)
  L-aspartate + ATP = 4-phospho-L-aspartate + ADP [RHEA:23776]
  L-homoserine + NAD(+) = L-aspartate 4-semialdehyde + NADH + H(+) [RHEA:15757]
  L-homoserine + NADP(+) = L-aspartate 4-semialdehyde + NADPH + H(+) [RHEA:15761]
Step 3 of 5: homoserine dehydrogenase (EC 1.1.1.3). Genes: D7V93_42145 (A0A3A8N1E8)
  L-homoserine + NAD(+) = L-aspartate 4-semialdehyde + NADH + H(+) [RHEA:15757]
  L-homoserine + NADP(+) = L-aspartate 4-semialdehyde + NADPH + H(+) [RHEA:15761]
Step 3 of 5: homoserine dehydrogenase (EC 1.1.1.3). Genes: D7V93_20860 (A0A3A8PN98)
  L-homoserine + NADP(+) = L-aspartate 4-semialdehyde + NADPH + H(+) [RHEA:15761]
Step 4 of 5: homoserine kinase (EC 2.7.1.39). Genes: thrB (D7V93_16595, A0A3A8PQB0)
  L-homoserine + ATP = O-phospho-L-homoserine + ADP + H(+) [RHEA:13985]
Step 5 of 5: threonine synthase (EC 4.2.3.1). Genes: D7V93_06300 (A0A3A8QKA5)
  O-phospho-L-homoserine + H2O = L-threonine + phosphate [RHEA:10840]

Not placed at a step:
Other members. Genes: asd (D7V93_16105, A0A3A8PVB7)
